Aliivibrio_sp__A11_bc57__testmultiplegenomes_RAST_fbamodel_SEED_model (TheMEMOLab/SalmonMicrobialGenomeAtlas_SMGA): Valine, leucine and isoleucine degradation
Organism: Aliivibrio sp.
4 reactions and 5 genes.
The model file names no subsystems; reactions are grouped by the subsystem or pathway that their identifiers have in BiGG, VMH, KEGG or MetaCyc, so a group may be only a fragment of its pathway.

reaction | equation | compartment | EC | gene rule | PMID
rxn02933_c0: (2S,3S)-3-hydroxy-2-methylbutanoyl-CoA:NAD+ oxidoreductase | NAD + 2-methyl-3-hydroxy-butyryl-CoA <-> NADH + H+ + 2-Methylacetoacetyl-CoA | cytosol_0 | 1.1.1.178, 1.1.1.35 | Aliivibrio_sp._A11_bc57__testmultiplegenomes.RAST.CDS.2235 or Aliivibrio_sp._A11_bc57__testmultiplegenomes.RAST.CDS.195 | -
rxn00676_c0: acetyl CoA propanoyl CoA 2 C acetyltransferase | Acetyl-CoA + Propionyl-CoA <-> CoA + 2-Methylacetoacetyl-CoA | cytosol_0 | 2.3.1.16, 2.3.1.9 | Aliivibrio_sp._A11_bc57__testmultiplegenomes.RAST.CDS.2236 or Aliivibrio_sp._A11_bc57__testmultiplegenomes.RAST.CDS.194 | -
rxn02949_c0: (S)-3-Hydroxyisobutyryl-CoA hydro-lyase | H2O + Methacrylyl-CoA <-> (S)-3-Hydroxyisobutyryl-CoA | cytosol_0 | 4.2.1.17 | Aliivibrio_sp._A11_bc57__testmultiplegenomes.RAST.CDS.2844 or Aliivibrio_sp._A11_bc57__testmultiplegenomes.RAST.CDS.2235 or Aliivibrio_sp._A11_bc57__testmultiplegenomes.RAST.CDS.195 | -
rxn02934_c0: (2S,3S)-3-Hydroxy-2-methylbutanoyl-CoA hydro-liase | 2-methyl-3-hydroxy-butyryl-CoA <-> H2O + Tiglyl-CoA | cytosol_0 | 4.2.1.17 | Aliivibrio_sp._A11_bc57__testmultiplegenomes.RAST.CDS.2844 or Aliivibrio_sp._A11_bc57__testmultiplegenomes.RAST.CDS.2235 or Aliivibrio_sp._A11_bc57__testmultiplegenomes.RAST.CDS.195 | -